D-tagatose 6-phosphate degradation in Desulfotomaculum nigrificans CO-1-SRB

Class: Carbohydrate metabolism. Proteins placed by automatic annotation (unreviewed entries).

Sub-pathway: D-glyceraldehyde 3-phosphate and glycerone phosphate from D-tagatose 6-phosphate
Step 1 of 2: tagatose-6-phosphate kinase (EC 2.7.1.144). Genes: Desca_2702 (F6B696)
  D-tagatofuranose 6-phosphate + ATP = D-tagatofuranose 1,6-bisphosphate + ADP + H(+) [RHEA:12420]
